Vesicle trafficking > post-Golgi trafficking > clathrin coated vesicle (CCV) machinery > AP-2 cargo adaptor complex > medium subunit mu (AP2M)
Asparagus officinalis, MapMan bin assignment (PLAZA 5.0)

Identifier: 22.3.1.3.3
Parent bin: Vesicle trafficking > post-Golgi trafficking > clathrin coated vesicle (CCV) machinery > AP-2 cargo adaptor complex

Genes assigned to this bin (1):
- evm.TU.AsparagusV1_08.158.V1.1
